Glycosylphosphatidylinositol-anchor biosynthesis in Protaetiibacter larvae

Class: Glycolipid biosynthesis. Proteins placed by automatic annotation (unreviewed entries).

Other members. Genes: FLP23_06150 (A0A5C1YB74)
